Spermidine biosynthesis in Allostreptomyces psammosilenae

Class: Amine and polyamine biosynthesis. Proteins placed by automatic annotation (unreviewed entries).

Sub-pathway: spermidine from putrescine
Step 1 of 1: spermidine synthase (EC 2.5.1.16). Genes: speE (FHU37_002180, A0A852ZUJ1), speE (FHU37_001494, A0A853A160)
  S-adenosyl 3-(methylsulfanyl)propylamine + putrescine = S-methyl-5'-thioadenosine + spermidine + H(+) [RHEA:12721]
